# Protein modification > phosphorylation > TKL protein kinase superfamily > protein kinase (Extensin)

Organism: Phyllostachys edulis
Source: MapMan bin assignment (PLAZA 5.0)

Genes assigned to this bin (13):
- PH02Gene05067
- PH02Gene05880
- PH02Gene06315
- PH02Gene06600
- PH02Gene08241
- PH02Gene08815
- PH02Gene10971
- PH02Gene14925
- PH02Gene16701
- PH02Gene16972
- PH02Gene30032
- PH02Gene34527
- PH02Gene49090

Identifier: 18.4.1.18
Parent bin: Protein modification > phosphorylation > TKL protein kinase superfamily
